A KEGG organism pathway
Organism: Taylorella equigenitalis 14/56 (Prokaryotes > Bacteria > Betaproteobacteria > Taylorella)
Derived from the reference map by orthology, which does not show that the pathway is active here.

Reactions
* di-trans,poly-cis-Undecaprenyl diphosphate => di-trans,poly-cis-Undecaprenyl phosphate. di-trans,poly-cis-Undecaprenyl diphosphate + H2O <=> di-trans,poly-cis-Undecaprenyl phosphate + Orthophosphate (R05627, EC 3.6.1.27). Catalysed by undecaprenyl-diphosphatase: uppP (KUK_0462); undecaprenyl-diphosphatase: KUK_0488.

The pathway described above: Teichoic acid biosynthesis - Taylorella equigenitalis 14/56
KEGG pathway teg00552
Class: Metabolism > Glycan biosynthesis and metabolism

Teichoic acids (TAs) are a class of cell surface glycopolymers found in the cell wall of Gram-positive bacteria. They are anionic polymers consisting of glycerol phosphate (GroP) or ribitol phosphate (RboP) repeat units linked by phosphodiester bonds. There are two types of teichoic acids: wall teichoic acid (WTA), which is attached to peptidoglycan by a disaccharide linkage unit, and lipoteichoic acid (LTA), which is attached to the plasma membrane by the Glc-DAG anchor. The repat units of both WTA and LTA may further be modified by glycosyl residues and/or D-alanine esters, generating structural variations.
